Organism: Sphaerochaeta pleomorpha str. Grapes. Proteins placed by automatic annotation (unreviewed entries).

Member: N-acetylmuramic acid 6-phosphate etherase (EC 4.2.1.126). Genes: murQ (SpiGrapes_0939, G8QRB2), murQ (SpiGrapes_0089, G8QT48)
  N-acetyl-D-muramate 6-phosphate + H2O = N-acetyl-D-glucosamine 6-phosphate + (R)-lactate [RHEA:26410]

Pathway: N-acetylmuramate degradation (amino-sugar metabolism) in Sphaerochaeta pleomorpha str. Grapes.
